N-acetylneuraminate metabolism in Promicromonospora citrea

Class: Amino-sugar metabolism. Proteins placed by automatic annotation (unreviewed entries).

Member: N-acylneuraminate cytidylyltransferase (EC 2.7.7.43). Genes: GCM10010102_24030 (A0A8H9GH82)
  an N-acylneuraminate + CTP = a CMP-N-acyl-beta-neuraminate + diphosphate [RHEA:11344]
